Zpz_sc00751.1.g00130.1.sm.mkhc targets
Zoysia pacifica, PlantRegMap

Method: promoter motif matches that lie in conserved elements or pass the FunTFBS conservation filter

Targets with a functional binding site (FunTFBS) (138):
Zpz_sc01421.1.g00170.1.am.mk, Zpz_sc01069.1.g00020.1.am.mk, Zpz_sc00030.1.g00370.1.sm.mk, Zpz_sc00002.1.g01440.1.am.mk, Zpz_sc04239.1.g00020.1.am.mk, Zpz_sc01553.1.g00050.1.sm.mkhc, Zpz_sc01325.1.g00070.1.am.mkhc, Zpz_sc00945.1.g00070.1.sm.mkhc, Zpz_sc00915.1.g00180.1.sm.mkhc, Zpz_sc01978.1.g00010.1.am.mk, Zpz_sc00120.1.g00530.1.sm.mk, Zpz_sc00928.1.g00030.1.am.mk, Zpz_sc02705.1.g00070.1.am.mk, Zpz_sc03711.1.g00040.1.am.mk, Zpz_sc01187.1.g00050.1.am.mk, Zpz_sc00117.1.g00430.1.am.mk, Zpz_sc00699.1.g00130.1.am.mk, Zpz_sc04603.1.g00050.1.am.mk, Zpz_sc00045.1.g00740.1.am.mk, Zpz_sc01728.1.g00090.1.am.mk, Zpz_sc00170.1.g00090.1.am.mk, Zpz_sc02644.1.g00060.1.am.mk, Zpz_sc02446.1.g00140.1.am.mk, Zpz_sc05089.1.g00010.1.sm.mkhc, Zpz_sc03478.1.g00050.1.am.mk,
Zpz_sc00859.1.g00100.1.am.mk, Zpz_sc00034.1.g00810.1.am.mk, Zpz_sc00944.1.g00060.1.sm.mkhc, Zpz_sc00800.1.g00020.1.sm.mkhc, Zpz_sc04050.1.g00070.1.am.mk, Zpz_sc01899.1.g00060.1.sm.mk, Zpz_sc02950.1.g00010.1.am.mk, Zpz_sc00277.1.g00100.1.sm.mkhc, Zpz_sc00546.1.g00140.1.am.mk, Zpz_sc01236.1.g00060.1.am.mk, Zpz_sc00611.1.g00100.1.am.mk, Zpz_sc00665.1.g00150.1.sm.mk, Zpz_sc00141.1.g00390.1.am.mk, Zpz_sc04624.1.g00020.1.am.mkhc, Zpz_sc00129.1.g00260.1.am.mk, Zpz_sc00717.1.g00170.1.am.mk, Zpz_sc01665.1.g00060.1.am.mkhc, Zpz_sc00134.1.g00090.1.am.mk, Zpz_sc01454.1.g00210.1.am.mk, Zpz_sc00057.1.g00140.1.am.mk, Zpz_sc02374.1.g00040.1.am.mk, Zpz_sc00341.1.g00220.1.sm.mk, Zpz_sc00020.1.g00510.1.am.mk, Zpz_sc01829.1.g00150.1.am.mk, Zpz_sc01414.1.g00020.1.am.mk,
Zpz_sc00690.1.g00120.1.sm.mkhc, Zpz_sc03459.1.g00010.1.sm.mkhc, Zpz_sc00821.1.g00090.1.am.mk, Zpz_sc01238.1.g00100.1.am.mk, Zpz_sc01524.1.g00150.1.am.mk, Zpz_sc01589.1.g00010.1.am.mk, Zpz_sc04569.1.g00040.1.sm.mk, Zpz_sc00030.1.g00740.1.am.mk, Zpz_sc01453.1.g00060.1.sm.mkhc, Zpz_sc00692.1.g00060.1.am.mkhc, Zpz_sc00944.1.g00070.1.sm.mk, Zpz_sc01094.1.g00110.1.sm.mk, Zpz_sc00353.1.g00120.1.am.mk, Zpz_sc03881.1.g00020.1.am.mkhc, Zpz_sc00768.1.g00140.1.am.mk, Zpz_sc01238.1.g00090.1.am.mkhc, Zpz_sc02937.1.g00090.1.sm.mkhc, Zpz_sc00150.1.g00420.1.sm.mkhc, Zpz_sc01012.1.g00090.1.sm.mk, Zpz_sc00576.1.g00040.1.sm.mkhc, Zpz_sc02730.1.g00080.1.sm.mk, Zpz_sc03908.1.g00010.1.sm.mkhc, Zpz_sc00300.1.g00290.1.am.mk, Zpz_sc00193.1.g00040.1.am.mk, Zpz_sc03645.1.g00020.1.am.mk,
Zpz_sc00108.1.g00440.1.am.mk, Zpz_sc01324.1.g00090.1.am.mk, Zpz_sc02306.1.g00020.1.am.mk, Zpz_sc00802.1.g00200.1.am.mk, Zpz_sc01263.1.g00150.1.am.mk, Zpz_sc04418.1.g00020.1.sm.mkhc, Zpz_sc01084.1.g00180.1.am.mk, Zpz_sc02083.1.g00050.1.sm.mk, Zpz_sc02117.1.g00020.1.sm.mkhc, Zpz_sc03246.1.g00020.1.sm.mk, Zpz_sc00607.1.g00280.1.am.mk, Zpz_sc00491.1.g00240.1.am.mk, Zpz_sc01203.1.g00010.1.am.mk, Zpz_sc00984.1.g00170.1.am.mk, Zpz_sc02186.1.g00020.1.am.mk, Zpz_sc04612.1.g00010.1.am.mk, Zpz_sc02089.1.g00040.1.am.mk, Zpz_sc01946.1.g00040.1.sm.mkhc, Zpz_sc00525.1.g00020.1.sm.mkhc, Zpz_sc02114.1.g00070.1.am.mk, Zpz_sc02243.1.g00040.1.am.mkhc, Zpz_sc01144.1.g00110.1.sm.mk, Zpz_sc00633.1.g00370.1.am.mk, Zpz_sc00476.1.g00390.1.am.mk, Zpz_sc01375.1.g00090.1.am.mk,
Zpz_sc01553.1.g00060.1.sm.mk, Zpz_sc00534.1.g00130.1.am.mk, Zpz_sc03410.1.g00030.1.am.mk, Zpz_sc04125.1.g00020.1.am.mk, Zpz_sc03028.1.g00090.1.sm.mkhc, Zpz_sc02048.1.g00030.1.am.mk, Zpz_sc00221.1.g00060.1.sm.mk, Zpz_sc01069.1.g00030.1.am.mk, Zpz_sc00835.1.g00310.1.am.mk, Zpz_sc00524.1.g00020.1.am.mk, Zpz_sc00509.1.g00210.1.sm.mk, Zpz_sc03988.1.g00060.1.am.mkhc, Zpz_sc00363.1.g00400.1.am.mkhc, Zpz_sc03320.1.g00040.1.am.mk, Zpz_sc00269.1.g00030.1.am.mk, Zpz_sc02173.1.g00010.1.am.mk, Zpz_sc00294.1.g00230.1.am.mk, Zpz_sc02914.1.g00050.1.am.mkhc, Zpz_sc00431.1.g00050.1.am.mk, Zpz_sc00719.1.g00070.1.am.mk, Zpz_sc04144.1.g00010.1.sm.mk, Zpz_sc00168.1.g00680.1.am.mk, Zpz_sc01172.1.g00120.1.am.mkhc, Zpz_sc01031.1.g00010.1.sm.mkhc, Zpz_sc00035.1.g00370.1.sm.mkhc,
Zpz_sc02337.1.g00060.1.am.mk, Zpz_sc00644.1.g00080.1.am.mk, Zpz_sc02413.1.g00050.1.am.mk, Zpz_sc00291.1.g00270.1.am.mk, Zpz_sc00300.1.g00300.1.am.mk, Zpz_sc00556.1.g00060.1.sm.mk, Zpz_sc00141.1.g00400.1.am.mk, Zpz_sc00931.1.g00090.1.am.mk, Zpz_sc00209.1.g00020.1.am.mk, Zpz_sc01324.1.g00100.1.am.mk, Zpz_sc00504.1.g00020.1.sm.mkhc, Zpz_sc00046.1.g00580.1.sm.mkhc, Zpz_sc02287.1.g00070.1.sm.mk

Targets with a motif in a conserved element (166):
Zpz_sc00074.1.g00020.1.sm.mk Zpz_sc00278.1.g00210.1.sm.mk Zpz_sc00121.1.g00420.1.sm.mk Zpz_sc02060.1.g00070.1.am.mk Zpz_sc00506.1.g00160.1.sm.mkhc Zpz_sc04832.1.g00020.1.am.mkhc Zpz_sc02572.1.g00030.1.am.mk Zpz_sc01115.1.g00260.1.sm.mk Zpz_sc01578.1.g00090.1.sm.mk Zpz_sc00275.1.g00210.1.sm.mkhc Zpz_sc00142.1.g00200.1.am.mk Zpz_sc00459.1.g00010.1.am.mk Zpz_sc00399.1.g00280.1.am.mk Zpz_sc01619.1.g00110.1.sm.mkhc Zpz_sc00125.1.g00330.1.am.mk Zpz_sc00413.1.g00160.1.sm.mkhc Zpz_sc00176.1.g00100.1.sm.mk Zpz_sc01141.1.g00150.1.am.mk Zpz_sc00426.1.g00040.1.sm.mkhc Zpz_sc00606.1.g00290.1.sm.mkhc Zpz_sc00899.1.g00180.1.am.mk Zpz_sc00301.1.g00080.1.am.mkhc Zpz_sc01115.1.g00040.1.sm.mk Zpz_sc02946.1.g00060.1.am.mk Zpz_sc03013.1.g00040.1.sm.mkhc
Zpz_sc01483.1.g00170.1.es.mkhc Zpz_sc00730.1.g00280.1.am.mkhc Zpz_sc00986.1.g00080.1.sm.mk Zpz_sc00095.1.g00220.1.am.mk Zpz_sc02370.1.g00030.1.am.mk Zpz_sc04358.1.g00010.1.am.mk Zpz_sc00109.1.g00700.1.am.mk Zpz_sc02934.1.g00020.1.am.mk Zpz_sc02282.1.g00030.1.sm.mk Zpz_sc00294.1.g00220.1.am.mk Zpz_sc03466.1.g00040.1.am.mk Zpz_sc00034.1.g00570.1.am.mk Zpz_sc01774.1.g00060.1.sm.mkhc Zpz_sc00045.1.g00140.1.am.mk Zpz_sc00159.1.g00110.1.sm.mk Zpz_sc02565.1.g00020.1.sm.mk Zpz_sc00483.1.g00250.1.am.mk Zpz_sc00730.1.g00270.1.am.mk Zpz_sc01451.1.g00050.1.am.mkhc Zpz_sc03381.1.g00020.1.sm.mk Zpz_sc01405.1.g00160.1.sm.mk Zpz_sc00121.1.g00440.1.sm.mk Zpz_sc00235.1.g00570.1.sm.mk Zpz_sc00258.1.g00070.1.am.mk Zpz_sc03593.1.g00030.1.sm.mkhc
Zpz_sc01680.1.g00120.1.am.mk Zpz_sc02349.1.g00010.1.am.mk Zpz_sc00071.1.g00130.1.am.mk Zpz_sc00821.1.g00070.1.sm.mk Zpz_sc00940.1.g00100.1.sm.mkhc Zpz_sc02395.1.g00130.1.sm.mk Zpz_sc00315.1.g00340.1.sm.mk Zpz_sc01008.1.g00200.1.am.mk Zpz_sc00829.1.g00060.1.sm.mk Zpz_sc03713.1.g00030.1.am.mk Zpz_sc01285.1.g00070.1.sm.mk Zpz_sc01220.1.g00080.1.am.mk Zpz_sc02701.1.g00010.1.am.mk Zpz_sc00943.1.g00160.1.sm.mkhc Zpz_sc01026.1.g00200.1.sm.mk Zpz_sc00767.1.g00050.1.sm.mkhc Zpz_sc01578.1.g00080.1.am.mk Zpz_sc00413.1.g00150.1.am.mk Zpz_sc00588.1.g00310.1.am.mk Zpz_sc00244.1.g00180.1.am.mk Zpz_sc02333.1.g00070.1.sm.mk Zpz_sc00948.1.g00050.1.sm.mkhc Zpz_sc00629.1.g00160.1.am.mkhc Zpz_sc03737.1.g00030.1.am.mk Zpz_sc01329.1.g00110.1.sm.mkhc
Zpz_sc00039.1.g00610.1.am.mk Zpz_sc02982.1.g00040.1.am.mk Zpz_sc00385.1.g00170.1.am.mk Zpz_sc01952.1.g00120.1.am.mk Zpz_sc01827.1.g00160.1.am.mk Zpz_sc00543.1.g00270.1.am.mk Zpz_sc01278.1.g00140.1.sm.mk Zpz_sc00047.1.g00540.1.am.mk Zpz_sc02442.1.g00130.1.am.mk Zpz_sc00187.1.g00090.1.sm.mkhc Zpz_sc00767.1.g00080.1.es.mkhc Zpz_sc00007.1.g00700.1.am.mk Zpz_sc00852.1.g00100.1.am.mk Zpz_sc00496.1.g00220.1.sm.mkhc Zpz_sc01705.1.g00030.1.sm.mk Zpz_sc03751.1.g00030.1.sm.mk Zpz_sc00982.1.g00160.1.sm.mkhc Zpz_sc02106.1.g00050.1.am.mk Zpz_sc01022.1.g00180.1.am.mk Zpz_sc03534.1.g00040.1.sm.mk Zpz_sc00550.1.g00050.1.sm.mkhc Zpz_sc02028.1.g00100.1.sm.mkhc Zpz_sc03461.1.g00020.1.am.mkhc Zpz_sc00356.1.g00130.1.sm.mk Zpz_sc02988.1.g00030.1.am.mk
Zpz_sc00918.1.g00140.1.sm.mkhc Zpz_sc03526.1.g00080.1.sm.mk Zpz_sc00016.1.g00870.1.sm.mkhc Zpz_sc01203.1.g00040.1.am.mk Zpz_sc00426.1.g00310.1.am.mk Zpz_sc00046.1.g00220.1.sm.mk Zpz_sc04527.1.g00010.1.am.mk Zpz_sc01615.1.g00070.1.am.mk Zpz_sc00797.1.g00070.1.es.mkhc Zpz_sc00113.1.g00470.1.am.mk Zpz_sc01051.1.g00070.1.am.mk Zpz_sc00200.1.g00130.1.sm.mk Zpz_sc00013.1.g00320.1.am.mk Zpz_sc01680.1.g00130.1.am.mk Zpz_sc00024.1.g00060.1.am.mk Zpz_sc00098.1.g00190.1.am.mk Zpz_sc00970.1.g00160.1.am.mkhc Zpz_sc00315.1.g00270.1.sm.mkhc Zpz_sc05425.1.g00010.1.am.mk Zpz_sc03077.1.g00030.1.am.mk Zpz_sc01606.1.g00160.1.am.mk Zpz_sc00586.1.g00210.1.am.mkhc Zpz_sc02060.1.g00080.1.sm.mk Zpz_sc00450.1.g00020.1.sm.mk Zpz_sc05368.1.g00010.1.sm.mk
Zpz_sc01280.1.g00070.1.am.mk Zpz_sc00947.1.g00040.1.am.mk Zpz_sc03536.1.g00040.1.sm.mk Zpz_sc00186.1.g00220.1.am.mk Zpz_sc01346.1.g00120.1.am.mk Zpz_sc03170.1.g00060.1.am.mk Zpz_sc00121.1.g00430.1.sm.mkhc Zpz_sc00190.1.g00280.1.sm.mkhc Zpz_sc01799.1.g00090.1.am.mk Zpz_sc00097.1.g00810.1.am.mk Zpz_sc00091.1.g00280.1.sm.mk Zpz_sc01080.1.g00200.1.sm.mkhc Zpz_sc03358.1.g00030.1.am.mk Zpz_sc01243.1.g00040.1.am.mk Zpz_sc01394.1.g00190.1.am.mk Zpz_sc02741.1.g00010.1.am.mk Zpz_sc00053.1.g00360.1.sm.mkhc Zpz_sc02520.1.g00040.1.am.mk Zpz_sc00172.1.g00040.1.am.mk Zpz_sc04428.1.g00010.1.sm.mk Zpz_sc01823.1.g00040.1.sm.mkhc Zpz_sc00502.1.g00070.1.am.mk Zpz_sc00200.1.g00100.1.sm.mk Zpz_sc00438.1.g00300.1.am.mk Zpz_sc00483.1.g00260.1.am.mkhc
Zpz_sc00048.1.g00480.1.sm.mkhc Zpz_sc00091.1.g00270.1.sm.mkhc Zpz_sc04772.1.g00010.1.am.mk Zpz_sc03074.1.g00070.1.sm.mkhc Zpz_sc01289.1.g00180.1.sm.mk Zpz_sc03333.1.g00020.1.am.mk Zpz_sc00459.1.g00090.1.sm.mkhc Zpz_sc01823.1.g00050.1.am.mk Zpz_sc00277.1.g00440.1.am.mk Zpz_sc01382.1.g00160.1.sm.mkhc Zpz_sc00051.1.g00100.1.sm.mk Zpz_sc00049.1.g00100.1.sm.mkhc Zpz_sc02970.1.g00010.1.am.mk Zpz_sc02689.1.g00010.1.am.mk Zpz_sc03032.1.g00090.1.sm.mk Zpz_sc00579.1.g00060.1.am.mk
